Organism: Actinomadura verrucosospora. Proteins placed by automatic annotation (unreviewed entries).

Other members. Genes: prcB (ACTIVE_1046, A0A7D3VPQ7), prcB (ACTIVE_1170, A0A7D3VS95), pup (ACTIVE_1048, A0A7D3VUZ5), pafA (ACTIVE_1044, A0A7D4AIA4), prcA (ACTIVE_1045, A0A7D4AL74)

Pathway: proteasomal Pup-dependent pathway (protein degradation) in Actinomadura verrucosospora.
